MapMan bin: Chromatin organisation > nucleosome remodeling > other chromatin remodeling activities > SSO1653-like group > chromatin remodeling factor (ERCC6)
Species: Cenchrus purpureus
Database: MapMan bin assignment (PLAZA 5.0)
Identifier: 12.4.8.2.3
Parent bin: Chromatin organisation > nucleosome remodeling > other chromatin remodeling activities > SSO1653-like group

Genes assigned to this bin (6):
GWHGAORA051978 GWHGAORA020827 GWHGAORA041746 GWHGAORA018647 GWHGAORA063750 GWHGAORA033225
